Organism: Triticum aestivum
Source: MapMan bin assignment (PLAZA 5.0)

Genes assigned to this bin (3):
- LOC123044559 (ylmG homolog protein 1-2, chloroplastic)
- LOC123052382 (ylmG homolog protein 1-2, chloroplastic)
- LOC123188277 (ylmG homolog protein 1-2, chloroplastic)

MapMan bin: Cell cycle organisation > organelle division > plastid division > plastid-nucleoid partitioning factor (YLMG1)
Identifier: 13.6.1.6
Parent bin: Cell cycle organisation > organelle division > plastid division
